Organism: Marchantia polymorpha
Source: MapMan bin assignment (PLAZA 5.0)

Genes assigned to this bin (1):
- Mapoly0002s0262

MapMan bin: Multi-process regulation > TOR (Target Of Rapamycin) signalling > TORC complex > regulatory component RAPTOR
Identifier: 27.10.1.2
Parent bin: Multi-process regulation > TOR (Target Of Rapamycin) signalling > TORC complex
